Pathway: Monobactam biosynthesis - Sphingomonas melonis
KEGG pathway smy00261
Organism: Sphingomonas melonis (Prokaryotes > Bacteria > Alphaproteobacteria > Sphingomonas)
The steps and any description are KEGG's general ones. This genome's genes are matched to them by orthology.
Class: Metabolism > Biosynthesis of other secondary metabolites

Reactions
L-Aspartate => 4-Phospho-L-aspartate. ATP + L-Aspartate <=> ADP + 4-Phospho-L-aspartate (R00480, EC 2.7.2.4). Catalysed by aspartate kinase: BJP26_03805.
Sulfate => Adenylyl sulfate. ATP + Sulfate <=> Diphosphate + Adenylyl sulfate (R00529, EC 2.7.7.4). Catalysed by bifunctional enzyme CysN/CysC: BJP26_08950; sulfate adenylyltransferase subunit 2: BJP26_08945.
Pyruvate + L-Aspartate 4-semialdehyde => (2S,4S)-4-Hydroxy-2,3,4,5-tetrahydrodipicolinate. L-Aspartate 4-semialdehyde + Pyruvate <=> (2S,4S)-4-Hydroxy-2,3,4,5-tetrahydrodipicolinate + H2O (R10147, EC 4.3.3.7). Catalysed by 4-hydroxy-tetrahydrodipicolinate synthase: BJP26_09230.
(2S,4S)-4-Hydroxy-2,3,4,5-tetrahydrodipicolinate => 2,3,4,5-Tetrahydrodipicolinate. 2,3,4,5-Tetrahydrodipicolinate + NAD+ + H2O <=> (2S,4S)-4-Hydroxy-2,3,4,5-tetrahydrodipicolinate + NADH + H+ (R04198, EC 1.17.1.8). Catalysed by 4-hydroxy-tetrahydrodipicolinate reductase: BJP26_06450.
(2S,4S)-4-Hydroxy-2,3,4,5-tetrahydrodipicolinate => 2,3,4,5-Tetrahydrodipicolinate. 2,3,4,5-Tetrahydrodipicolinate + NADP+ + H2O <=> (2S,4S)-4-Hydroxy-2,3,4,5-tetrahydrodipicolinate + NADPH + H+ (R04199, EC 1.17.1.8). Catalysed by 4-hydroxy-tetrahydrodipicolinate reductase: BJP26_06450.

Other genes on the map
BJP26_07270: aspartate-semialdehyde dehydrogenase [K00133; EC 1.2.1.11]
